Klebsiella africana 200023
==========================

Carbohydrate-active enzymes of this genome, by CAZy family (locus or protein name [GenBank protein]).
Taxonomy ID: 2489010
Lineage: cellular organisms; Bacteria; Pseudomonadati; Pseudomonadota; Gammaproteobacteria; Enterobacterales; Enterobacteriaceae; Klebsiella
Glycoside Hydrolases (GH) in 63 proteins; GlycosylTransferases (GT) in 51 proteins; Polysaccharide Lyases (PL) in 1 proteins; Carbohydrate Esterases (CE) in 5 proteins; Carbohydrate-Binding Modules (CBM) in 14 proteins

GH1
  LGL98_06555 [UDD41593.1]
  LGL98_11170 [UDD42419.1]
  LGL98_07930 (AscB) [UDD41846.1]
  LGL98_17035 [UDD38922.1]
  LGL98_04375 [UDD41195.1]
  LGL98_03955 (BglA) [UDD41121.1]
  LGL98_05475 [UDD41400.1]
  LGL98_05390 [UDD41383.1]
GH2
  LGL98_13160 [UDD38197.1]
GH3
  LGL98_15715 (NagZ) [UDD38677.1]
  LGL98_07970 (BglX) [UDD41854.1]
GH4
  LGL98_14820 [UDD38509.1]
  LGL98_12765 [UDD42703.1]
  LGL98_23150 [UDD40034.1]
  LGL98_00455 [UDD40469.1]
  LGL98_00080 [UDD40402.1]
GH5+CBM35
  LGL98_05385 [UDD41382.1]
GH8
  LGL98_01185 (BcsZ) [UDD40605.1]
  LGL98_01145 [UDD40597.1]
GH13
  LGL98_22420 (TreC) [UDD39898.1]
  LGL98_00920 [UDD40556.1]
  LGL98_11820 [UDD42538.1]
  LGL98_08775 (AmyA) [UDD41993.1]
GH18
  LGL98_14990 [UDD38542.1]
GH23
  LGL98_03695 (MltC) [UDD42721.1]
  LGL98_09405 (EmtA) [UDD42106.1]
  LGL98_21470 (SltY) [UDD39728.1]
  LGL98_06240 (MltF) [UDD41533.1]
  LGL98_23445 [UDD40089.1]
GH23+CBM50+CBM50
  LGL98_20285 (MltD) [UDD39511.1]
GH24
  LGL98_15235 [UDD38586.1]
GH31
  LGL98_24805 [UDD40325.1]
  LGL98_00445 (YicI) [UDD40467.1]
GH32
  LGL98_18760 [UDD39226.1]
  LGL98_04315 [UDD42730.1]
GH36
  LGL98_24650 [UDD40295.1]
GH37
  LGL98_09425 [UDD42110.1]
  LGL98_01245 [UDD40617.1]
GH42
  LGL98_22595 [UDD39932.1]
  LGL98_19185 [UDD39304.1]
GH43
  LGL98_08235 [UDD41902.1]
  LGL98_20865 [UDD39610.1]
GH43+CBM91
  LGL98_22175 [UDD39856.1]
  LGL98_03085 [UDD40960.1]
GH53
  LGL98_19190 [UDD39305.1]
GH77
  LGL98_01680 (MalQ) [UDD40697.1]
GH78
  LGL98_11565 [UDD42492.1]
  LGL98_11890 [UDD42550.1]
GH102
  LGL98_04745 (MltA) [UDD41262.1]
GH103
  LGL98_05555 (MltB) [UDD41416.1]
GH105
  LGL98_08950 [UDD42023.1]
GH186
  LGL98_15920 (MdoG) [UDD38714.1]
  LGL98_11250 [UDD42435.1]
GHnc
  LGL98_14510 [UDD38451.1]
  LGL98_25535 [UDD43116.1]
  LGL98_00925 [UDD40557.1]
  LGL98_15760 (YceG) [UDD38685.1]
GT2
  LGL98_01370 (ArnC) [UDD40641.1]
  LGL98_09125 [UDD42057.1]
  LGL98_00750 [UDD40524.1]
  LGL98_20120 [UDD39480.1]
  LGL98_08240 (fragment) [UDD42759.1]
  LGL98_08320 [UDD41918.1]
  LGL98_08275 [UDD41909.1]
  LGL98_08330 [UDD41920.1]
  LGL98_15915 (MdoH) [UDD38713.1]
  LGL98_08845 [UDD42004.1]
  LGL98_01125 (BcsA) [UDD40593.1]
  LGL98_00675 [UDD40509.1]
  LGL98_01175 (BcsA) [UDD40603.1]
  LGL98_00685 [UDD40511.1]
  LGL98_08270 [UDD41908.1]
  LGL98_23095 (PgaC) [UDD40024.1]
GT4
  LGL98_08325 [UDD41919.1]
  LGL98_00695 [UDD40513.1]
  LGL98_08245 [UDD41903.1]
  LGL98_20130 [UDD39482.1]
  LGL98_20125 [UDD39481.1]
  LGL98_16305 [UDD38785.1]
  LGL98_00690 [UDD40512.1]
GT5
  LGL98_01630 (GlgA) [UDD40687.1]
GT9
  LGL98_00710 [UDD40516.1]
  LGL98_00730 (RfaF) [UDD40520.1]
  LGL98_00700 (RfaQ) [UDD40514.1]
  LGL98_00725 (RfaC) [UDD40519.1]
  LGL98_15095 [UDD42832.1]
GT19
  LGL98_20440 (LpxB) [UDD39534.1]
GT20
  LGL98_08935 (OtsA) [UDD42020.1]
GT26
  LGL98_24190 (RffM) [UDD40214.1]
GT28
  LGL98_20965 (MurG) [UDD39630.1]
GT30
  LGL98_00680 (WaaA) [UDD40510.1]
GT35
  LGL98_01635 (GlgP) [UDD40688.1]
  LGL98_01675 (MalP) [UDD40696.1]
  LGL98_16250 [UDD38775.1]
GT51
  LGL98_06410 (PbpC) [UDD41567.1]
  LGL98_02555 (MtgA) [UDD40862.1]
  LGL98_01780 (MrcA) [UDD40716.1]
  LGL98_20595 (MrcB) [UDD39563.1]
GT56
  LGL98_24200 [UDD40216.1]
GT73
  LGL98_00720 [UDD40518.1]
GT83
  LGL98_01385 (ArnT) [UDD40644.1]
GT111+GT8
  LGL98_08310 [UDD41916.1]
GT119
  LGL98_20970 (FtsW) [UDD39631.1]
  LGL98_17965 (MrdB) [UDD39078.1]
GT120
  LGL98_24195 (WzyE) [UDD40215.1]
GT121
  LGL98_00715 [UDD40517.1]
GT124
  LGL98_08250 [UDD41904.1]
PL22
  LGL98_04285 [UDD41180.1]
CE4
  LGL98_12110 (PuuE) [UDD42590.1]
CE4+GH153
  LGL98_23090 (PgaB) [UDD40023.1]
CE8
  LGL98_17335 [UDD38979.1]
CE9
  LGL98_17805 (NagA) [UDD39056.1]
CE11
  LGL98_20935 (LpxC) [UDD39624.1]
CBM34+GH13
  LGL98_19635 (MalZ) [UDD39391.1]
CBM41+CBM48+GH13
  LGL98_20615 (PulA) [UDD39566.1]
CBM48+GH13
  LGL98_01620 (GlgX) [UDD40685.1]
  LGL98_01615 (GlgB) [UDD40684.1]
CBM50
  LGL98_09040 (MepM) [UDD42041.1]
  LGL98_12440 (LysM) [UDD42646.1]
  LGL98_04025 [UDD41134.1]
  LGL98_05160 (NlpD) [UDD42737.1]
CBM50+GH23
  LGL98_09640 [UDD42148.1]